Molybdopterin biosynthesis in Gandjariella thermophila

Class: Cofactor biosynthesis. Proteins placed by automatic annotation (unreviewed entries).

Member: molybdopterin molybdotransferase (EC 2.10.1.1). Genes: moeA_1 (GTS_18670, A0A4D4J443), moeA_2 (GTS_51370, A0A4D4JCZ3)
  adenylyl-molybdopterin + molybdate = Mo-molybdopterin + AMP + H(+) [RHEA:35047]
Member: GTP 3',8-cyclase (EC 4.1.99.22). Genes: moaA (GTS_18280, A0A4D4J0P5)
  GTP + AH2 + S-adenosyl-L-methionine = (8S)-3',8-cyclo-7,8-dihydroguanosine 5'-triphosphate + 5'-deoxyadenosine + L-methionine + A + H(+) [RHEA:49576]
Member: cyclic pyranopterin monophosphate synthase (EC 4.6.1.17). Genes: moaC (GTS_18240, A0A4D4J140)
  (8S)-3',8-cyclo-7,8-dihydroguanosine 5'-triphosphate = cyclic pyranopterin phosphate + diphosphate [RHEA:49580]
Other members. Genes: moaB (GTS_18250, A0A4D4J523)
